Pathway: Glycerolipid metabolism - Borreliella andersonii
KEGG pathway band00561
Organism: Borreliella andersonii (Prokaryotes > Bacteria > Spirochaetota > Borreliella)
Derived from the reference map by orthology, which does not show that the pathway is active here.
Only part of this genome's gene assignments is listed here.
Class: Metabolism > Lipid metabolism

[Reactions]
  Glycerol => sn-Glycerol 3-phosphate. ATP + Glycerol <=> ADP + sn-Glycerol 3-phosphate (R00847, EC 2.7.1.30). Catalysed by glycerol kinase: glpK (QIA45_01190).
